Oxidative Phosphorylation in Thioalkalivibrio thiocyanoxidans ARh2
Subsystem of EMBL GEMs Thioalkalivibrio thiocyanoxidans ARh2, a genome-scale metabolic model of Thioalkalivibrio thiocyanoxidans ARh2. It holds 13 reactions and 20 genes.
The model file names no subsystems; reactions are grouped by the subsystem or pathway that their identifiers have in BiGG, VMH, KEGG or MetaCyc, so a group may be only a fragment of its pathway.

1. Cytochrome oxidase bd (ubiquinol-8: 2 protons) (periplasm)
   2 H+ [cytosol] + 0.5 O2 [cytosol] + Ubiquinol-8 [cytosol] => H2O [cytosol] + Ubiquinone-8 [cytosol] + 2 H+ [periplasm]
   Genes: WP_018864205.1 and WP_019623515.1

2. Glucose dehydrogenase (ubiquinone-8 as acceptor) (periplasm)
   Ubiquinone-8 [cytosol] + D-Glucose [periplasm] + H2O [periplasm] => Ubiquinol-8 [cytosol] + D-Gluconate [periplasm] + H+ [periplasm]
   Genes: WP_018864637.1

3. NADH dehydrogenase (ubiquinone-8 )
   H+ + NADH + Ubiquinone-8 => NAD+ + Ubiquinol-8  (cytosol)
   Genes: WP_018649402.1

4. NADPH Quinone Reductase (Ubiquinone-8)
   H+ + NADPH + Ubiquinone-8 => NADP+ + Ubiquinol-8  (cytosol)
   Genes: WP_026340358.1

5. NAD transhydrogenase, EC 1.6.1.3
   NAD+ + NADPH => NADH + NADP+  (cytosol)
   Genes: WP_018863084.1 and WP_018863085.1 and WP_018863086.1

6. QRr
   H+ + NADPH + Ubiquinone => NADP+ + Ubiquinol  (cytosol)
   Genes: WP_019624149.1

7. Succinate dehyrdogenase
   FADH2 + Ubiquinone-8 => FAD + Ubiquinol-8  (cytosol)
   Genes: WP_018863690.1 and WP_019624649.1 and WP_019624650.1 and WP_019624651.1

8. Succinate dehydrogenase (irreversible)
   Ubiquinone-8 + Succinate => Fumarate + Ubiquinol-8  (cytosol)
   Genes: WP_018863690.1 and WP_019624649.1 and WP_019624650.1 and WP_019624651.1

9. Thioredoxin reductase (NADPH), EC 1.8.1.9
   H+ + NADPH + Oxidized thioredoxin => NADP+ + Reduced thioredoxin  (cytosol)
   Genes: WP_018863995.1 or WP_019624758.1 or WP_019624920.1 or (WP_012983830.1 and WP_018863995.1) or (WP_018863995.1 and WP_019624758.1)

10. NADH dehydrogenase (menaquinone-8 & 0 protons)
   H+ + Menaquinone 8 + NADH => Menaquinol 8 + NAD+  (cytosol)
   Genes: WP_019624395.1

11. Nitrate reductase (Menaquinol-8)
   2 H+ [cytosol] + Menaquinol 8 [cytosol] + Nitrate [cytosol] => H2O [cytosol] + Menaquinone 8 [cytosol] + Nitrite [cytosol] + 2 H+ [extracellular space]

12. NADPH Quinone Reductase (Menaquinone-8)
   H+ + Menaquinone 8 + NADPH => Menaquinol 8 + NADP+  (cytosol)
   Genes: WP_019624395.1

13. Nitrite Reductase (NADH), EC 1.7.1.4
   5 H+ + 3 NADH + Nitrite => 2 H2O + 3 NAD+ + Ammonium  (cytosol)
   Genes: WP_019623611.1 and WP_019623612.1

Genes: WP_018864205.1, WP_019623515.1, WP_018864637.1, WP_019624395.1, WP_018649402.1, WP_026340358.1, WP_018863084.1, WP_018863085.1, WP_018863086.1, WP_019623611.1, WP_019623612.1, WP_019624149.1, WP_018863690.1, WP_019624649.1, WP_019624650.1, WP_019624651.1, WP_018863995.1, WP_019624758.1, WP_019624920.1, WP_012983830.1